Glycolysis / Gluconeogenesis - Mycobacterium xenopi
KEGG pathway mxe00010
Organism: Mycobacterium xenopi (Prokaryotes > Bacteria > Actinomycetota > Mycobacterium)
Projected from a reference pathway through KEGG orthologs, so not all of it need apply to this organism.
Class: Metabolism > Carbohydrate metabolism

[Glycolysis (Embden-Meyerhof pathway), glucose => pyruvate (module M00001, complete in this genome)]
1) alpha-D-Glucose => alpha-D-Glucose 6-phosphate. ATP + alpha-D-Glucose <=> ADP + alpha-D-Glucose 6-phosphate (R01786, EC 2.7.1.2). Catalysed by glucokinase: MYXE_40280. Alternatively: Polyphosphate + alpha-D-Glucose <=> Polyphosphate + alpha-D-Glucose 6-phosphate (R02189, EC 2.7.1.63). Catalysed by polyphosphate glucokinase: ppgK (MYXE_31200).
2) alpha-D-Glucose 6-phosphate <=> D-Fructose 6-phosphate (R13199, EC 5.3.1.9). Catalysed by glucose-6-phosphate isomerase: pgi (MYXE_12470).
3) D-Fructose 6-phosphate => D-Fructose 1,6-bisphosphate. ATP + D-Fructose 6-phosphate <=> ADP + D-Fructose 1,6-bisphosphate (R00756, EC 2.7.1.11). Catalysed by ATP-dependent phosphofructokinase / diphosphate-dependent phosphofructokinase: pfkA (MYXE_34240).
4) D-Fructose 1,6-bisphosphate <=> Glycerone phosphate + D-Glyceraldehyde 3-phosphate (R01068, EC 4.1.2.13). Catalysed by fructose-bisphosphate aldolase, class I: fbaB (MYXE_05560), fda (MYXE_07230); fructose-bisphosphate aldolase, class II: fba (MYXE_44470).
5) Glycerone phosphate <=> D-Glyceraldehyde 3-phosphate. D-Glyceraldehyde 3-phosphate <=> Glycerone phosphate (R01015, EC 5.3.1.1). Catalysed by triosephosphate isomerase (TIM): tpiA (MYXE_28890).
6) D-Glyceraldehyde 3-phosphate <=> 3-Phospho-D-glyceroyl phosphate. D-Glyceraldehyde 3-phosphate + Orthophosphate + NAD+ <=> 3-Phospho-D-glyceroyl phosphate + NADH + H+ (R01061, EC 1.2.1.12). Catalysed by glyceraldehyde 3-phosphate dehydrogenase (phosphorylating): gapA (MYXE_05910), gap_2 (MYXE_28920).
7) 3-Phospho-D-glyceroyl phosphate <=> 3-Phospho-D-glycerate. ATP + 3-Phospho-D-glycerate <=> ADP + 3-Phospho-D-glyceroyl phosphate (R01512, EC 2.7.2.3). Catalysed by phosphoglycerate kinase: pgk_1 (MYXE_05920), pgk_2 (MYXE_28900).
8) 3-Phospho-D-glycerate <=> 2-Phospho-D-glycerate. 2-Phospho-D-glycerate <=> 3-Phospho-D-glycerate (R01518, EC 5.4.2.11). Catalysed by 2,3-bisphosphoglycerate-dependent phosphoglycerate mutase: gpmA (MYXE_42850).
9) 2-Phospho-D-glycerate <=> Phosphoenolpyruvate. 2-Phospho-D-glycerate <=> Phosphoenolpyruvate + H2O (R00658, EC 4.2.1.11). Catalysed by enolase 1/2/3: eno_1 (MYXE_13280), eno_2 (MYXE_32960).
10) Phosphoenolpyruvate => Pyruvate. ATP + Pyruvate <=> ADP + Phosphoenolpyruvate (R00200, EC 2.7.1.40). Catalysed by pyruvate kinase: pyk (MYXE_27470).

[Gluconeogenesis, oxaloacetate => fructose-6P (module M00003, complete in this genome)]
1) Oxaloacetate => Phosphoenolpyruvate. GTP + Oxaloacetate <=> GDP + Phosphoenolpyruvate + CO2 (R00431, EC 4.1.1.32). Catalysed by phosphoenolpyruvate carboxykinase (GTP): pckG (MYXE_46740). Alternatively: ITP + Oxaloacetate <=> IDP + Phosphoenolpyruvate + CO2 (R00726, EC 4.1.1.32). Catalysed by phosphoenolpyruvate carboxykinase (GTP): pckG.
2) Phosphoenolpyruvate <=> 2-Phospho-D-glycerate. Reaction R00658 (eno_1, eno_2), as in step 9 of module M00001.
3) 2-Phospho-D-glycerate <=> 3-Phospho-D-glycerate. Reaction R01518 (gpmA), as in step 8 of module M00001.
4) 3-Phospho-D-glycerate <=> 3-Phospho-D-glyceroyl phosphate. Reaction R01512 (pgk_1, pgk_2), as in step 7 of module M00001.
5) 3-Phospho-D-glyceroyl phosphate <=> D-Glyceraldehyde 3-phosphate. Reaction R01061 (gapA, gap_2), as in step 6 of module M00001.
6) D-Glyceraldehyde 3-phosphate <=> Glycerone phosphate. Reaction R01015 (tpiA), as in step 5 of module M00001.
7) Glycerone phosphate + D-Glyceraldehyde 3-phosphate <=> D-Fructose 1,6-bisphosphate. Reaction R01068 (fbaB, fda, fba), as in step 4 of module M00001.
8) D-Fructose 1,6-bisphosphate => D-Fructose 6-phosphate. D-Fructose 1,6-bisphosphate + H2O <=> D-Fructose 6-phosphate + Orthophosphate (R00762, EC 3.1.3.11). Catalysed by fructose-1,6-bisphosphatase I / sedoheptulose-1,7-bisphosphatase: fbp (MYXE_05500); fructose-1,6-bisphosphatase II: glpX (MYXE_13950).

[Pyruvate oxidation, pyruvate => acetyl-CoA (module M00307, complete in this genome)]
1) Pyruvate + Thiamin diphosphate => 2-(alpha-Hydroxyethyl)thiamine diphosphate. Pyruvate + Thiamin diphosphate <=> 2-(alpha-Hydroxyethyl)thiamine diphosphate + CO2 (R00014, EC 1.2.4.1). Catalysed by pyruvate dehydrogenase E1 component: aceE (MYXE_20770).
2) 2-(alpha-Hydroxyethyl)thiamine diphosphate + Enzyme N6-(lipoyl)lysine <=> [Dihydrolipoyllysine-residue acetyltransferase] S-acetyldihydrolipoyllysine + Thiamin diphosphate (R03270, EC 1.2.4.1). Catalysed by pyruvate dehydrogenase E1 component: aceE.
3) [Dihydrolipoyllysine-residue acetyltransferase] S-acetyldihydrolipoyllysine <=> Acetyl-CoA + Enzyme N6-(dihydrolipoyl)lysine. Acetyl-CoA + Enzyme N6-(dihydrolipoyl)lysine <=> CoA + [Dihydrolipoyllysine-residue acetyltransferase] S-acetyldihydrolipoyllysine (R02569, EC 2.3.1.12). Catalysed by pyruvate dehydrogenase E2 component (dihydrolipoyllysine-residue acetyltransferase): MYXE_21290.
Alternative to steps 1-3: Pyruvate => Acetyl-CoA. Pyruvate + CoA + NAD+ <=> Acetyl-CoA + CO2 + NADH + H+ (R00209, EC 1.2.1.104). Catalysed by pyruvate dehydrogenase E1 component: aceE; dihydrolipoyl dehydrogenase: lpdC (MYXE_43160); pyruvate dehydrogenase E2 component (dihydrolipoyllysine-residue acetyltransferase): MYXE_21290. Alternatively: 2 Reduced ferredoxin + Acetyl-CoA + CO2 + 2 H+ <=> 2 Oxidized ferredoxin + Pyruvate + CoA (R01196, EC 1.2.7.11). Catalysed by 2-oxoglutarate/2-oxoacid ferredoxin oxidoreductase subunit alpha: MYXE_18090; 2-oxoglutarate/2-oxoacid ferredoxin oxidoreductase subunit beta: korB (MYXE_18100).
4) Enzyme N6-(dihydrolipoyl)lysine <=> Enzyme N6-(lipoyl)lysine. Enzyme N6-(dihydrolipoyl)lysine + NAD+ <=> Enzyme N6-(lipoyl)lysine + NADH + H+ (R07618, EC 1.8.1.4). Catalysed by dihydrolipoyl dehydrogenase: lpdC.

[Further reactions]
alpha-D-Glucose <=> beta-D-Glucose (R01602, EC 5.1.3.3). Catalysed by aldose 1-epimerase: MYXE_44620.
beta-D-Glucose => beta-D-Glucose 6-phosphate. ATP + beta-D-Glucose <=> ADP + beta-D-Glucose 6-phosphate (R01600, EC 2.7.1.2). Catalysed by glucokinase: MYXE_40280.
beta-D-Glucose => beta-D-Glucose 6-phosphate. Polyphosphate + beta-D-Glucose <=> Polyphosphate + beta-D-Glucose 6-phosphate (R02187, EC 2.7.1.63). Catalysed by polyphosphate glucokinase: ppgK.
alpha-D-Glucose 6-phosphate <=> beta-D-Glucose 6-phosphate (R02739, EC 5.3.1.9). Catalysed by glucose-6-phosphate isomerase: pgi.
alpha-D-Glucose 6-phosphate <=> beta-D-Fructose 6-phosphate (R02740, EC 5.3.1.9). Catalysed by glucose-6-phosphate isomerase: pgi.
D-Fructose 6-phosphate <=> D-Fructose 1,6-bisphosphate. Diphosphate + D-Fructose 6-phosphate <=> Orthophosphate + D-Fructose 1,6-bisphosphate (R00764, EC 2.7.1.90). Catalysed by ATP-dependent phosphofructokinase / diphosphate-dependent phosphofructokinase: pfkA.
Pyruvate <=> Phosphoenolpyruvate. ATP + Pyruvate + H2O <=> AMP + Phosphoenolpyruvate + Orthophosphate (R00199, EC 2.7.9.2). Catalysed by pyruvate, water dikinase: MYXE_09640.
Pyruvate <=> Phosphoenolpyruvate. ATP + Pyruvate + Orthophosphate <=> AMP + Phosphoenolpyruvate + Diphosphate (R00206, EC 2.7.9.1). Catalysed by pyruvate, orthophosphate dikinase: ppdK_1 (MYXE_09530), ppdK_2 (MYXE_14400).
Acetate => Acetyl-CoA. ATP + Acetate + CoA <=> AMP + Diphosphate + Acetyl-CoA (R00235, EC 6.2.1.1). Catalysed by acetyl-CoA synthetase: MYXE_04120, MYXE_48250.
Acetaldehyde <=> Acetate. Acetaldehyde + NAD+ + H2O <=> Acetate + NADH + H+ (R00710, EC 1.2.1.3). Catalysed by aldehyde dehydrogenase (NAD+): MYXE_01740, aldA (MYXE_06920), MYXE_08380, MYXE_09000, MYXE_11100, MYXE_17470, MYXE_35880, MYXE_42410, MYXE_46410, MYXE_47590, MYXE_48100.
Acetaldehyde <=> Acetate. Acetaldehyde + NADP+ + H2O <=> Acetate + NADPH + H+ (R00711, EC 1.2.1.-). Catalysed by aldehyde dehydrogenase: MYXE_43410.
Ethanol <=> Acetaldehyde. Ethanol + NADP+ <=> Acetaldehyde + NADPH + H+ (R00746, EC 1.1.1.2). Catalysed by alcohol dehydrogenase (NADP+): adhC (MYXE_34540).
Ethanol <=> Acetaldehyde. Ethanol + NAD+ <=> Acetaldehyde + NADH + H+ (R00754, EC 1.1.1.1). Catalysed by alcohol dehydrogenase: adh (MYXE_28270), MYXE_42680, MYXE_42700; S-(hydroxymethyl)glutathione dehydrogenase / alcohol dehydrogenase: adhB (MYXE_06840), MYXE_21000, MYXE_47060; alcohol dehydrogenase, propanol-preferring: adhA (MYXE_25530).

[Modules complete in this genome]
Glycolysis, core module involving three-carbon compounds (M00002)
Gluconeogenesis, oxaloacetate => fructose-6P (M00003)
Glycolysis (Embden-Meyerhof pathway), glucose => pyruvate (M00001)
Pyruvate oxidation, pyruvate => acetyl-CoA (M00307)
